Pathway: Folate biosynthesis - Arthrobacter sulfonylureivorans
KEGG pathway asuf00790
Organism: Arthrobacter sulfonylureivorans (Prokaryotes > Bacteria > Actinomycetota > Arthrobacter)
Genes are placed on KEGG's reference pathway by orthology. The organism may not use every step.
Class: Metabolism > Metabolism of cofactors and vitamins

Tetrahydrofolate biosynthesis, GTP => THF (module M00126, partly present)
(1) GTP => Formamidopyrimidine nucleoside triphosphate. GTP + H2O <=> Formamidopyrimidine nucleoside triphosphate (R00428, EC 3.5.4.16). Catalysed by GTP cyclohydrolase IA: folE (MNQ99_00550).
(2) Formamidopyrimidine nucleoside triphosphate => 2,5-Diaminopyrimidine nucleoside triphosphate. Formamidopyrimidine nucleoside triphosphate + H2O <=> 2,5-Diaminopyrimidine nucleoside triphosphate + Formate (R05046, EC 3.5.4.16). Catalysed by GTP cyclohydrolase IA: folE.
(3) 2,5-Diaminopyrimidine nucleoside triphosphate <=> 2,5-Diamino-6-(5'-triphosphoryl-3',4'-trihydroxy-2'-oxopentyl)-amino-4-oxopyrimidine (R05048, EC 3.5.4.16). Catalysed by GTP cyclohydrolase IA: folE.
(4) 2,5-Diamino-6-(5'-triphosphoryl-3',4'-trihydroxy-2'-oxopentyl)-amino-4-oxopyrimidine => 7,8-Dihydroneopterin 3'-triphosphate. 7,8-Dihydroneopterin 3'-triphosphate + H2O <=> 2,5-Diamino-6-(5'-triphosphoryl-3',4'-trihydroxy-2'-oxopentyl)-amino-4-oxopyrimidine (R04639, EC 3.5.4.16). Catalysed by GTP cyclohydrolase IA: folE.
(5) 7,8-Dihydroneopterin 3'-triphosphate => Dihydroneopterin phosphate. Reaction R04638. No gene is listed for this step.
(6) Dihydroneopterin phosphate => 7,8-Dihydroneopterin. Reaction R04621. No gene is listed for this step.
(7) 7,8-Dihydroneopterin => 6-(Hydroxymethyl)-7,8-dihydropterin. 7,8-Dihydroneopterin <=> Glycolaldehyde + 6-(Hydroxymethyl)-7,8-dihydropterin (R03504, EC 4.1.2.25). Catalysed by 7,8-dihydroneopterin aldolase/epimerase/oxygenase: folB (MNQ99_00540).
(8) 6-(Hydroxymethyl)-7,8-dihydropterin => 6-Hydroxymethyl-7,8-dihydropterin diphosphate. ATP + 6-(Hydroxymethyl)-7,8-dihydropterin <=> AMP + 6-Hydroxymethyl-7,8-dihydropterin diphosphate (R03503, EC 2.7.6.3). Catalysed by 2-amino-4-hydroxy-6-hydroxymethyldihydropteridine diphosphokinase: folK (MNQ99_00535).
(9) From the product of step 7: 6-(Hydroxymethyl)-7,8-dihydropterin => Dihydropteroate. 6-(Hydroxymethyl)-7,8-dihydropterin + 4-Aminobenzoate <=> Dihydropteroate + H2O (R03066, EC 2.5.1.15). Catalysed by dihydropteroate synthase: folP (MNQ99_00545), folP (MNQ99_06780).
(10) From the product of step 8: 6-Hydroxymethyl-7,8-dihydropterin diphosphate => Dihydropteroate. 6-Hydroxymethyl-7,8-dihydropterin diphosphate + 4-Aminobenzoate <=> Diphosphate + Dihydropteroate (R03067, EC 2.5.1.15). Catalysed by dihydropteroate synthase: folP.
(11) Dihydropteroate => Dihydrofolate. ATP + Dihydropteroate + L-Glutamate <=> ADP + Orthophosphate + Dihydrofolate (R02237, EC 6.3.2.12, 6.3.2.17). Catalysed by dihydrofolate synthase / folylpolyglutamate synthase: MNQ99_09270.
(12) Dihydrofolate <=> Tetrahydrofolate. Tetrahydrofolate + NAD+ <=> Dihydrofolate + NADH + H+ (R00936, EC 1.5.1.3). Catalysed by dihydrofolate reductase: MNQ99_04945. Alternatively: Tetrahydrofolate + NADP+ <=> Dihydrofolate + NADPH + H+ (R00939, EC 1.5.1.3). Catalysed by dihydrofolate reductase: MNQ99_04945.

Molybdenum cofactor biosynthesis, GTP => molybdenum cofactor (module M00880, partly present)
(1) GTP => (8S)-3',8-Cyclo-7,8-dihydroguanosine 5'-triphosphate. GTP + S-Adenosyl-L-methionine + Reduced acceptor <=> (8S)-3',8-Cyclo-7,8-dihydroguanosine 5'-triphosphate + 5'-Deoxyadenosine + L-Methionine + Acceptor (R09394, EC 4.1.99.22). Catalysed by GTP 3',8-cyclase: moaA (MNQ99_09735), moaA (MNQ99_12610).
(2) (8S)-3',8-Cyclo-7,8-dihydroguanosine 5'-triphosphate => Precursor Z. (8S)-3',8-Cyclo-7,8-dihydroguanosine 5'-triphosphate + H2O <=> Precursor Z + Diphosphate (R11372, EC 4.6.1.17). Catalysed by cyclic pyranopterin monophosphate synthase: moaC (MNQ99_12580).
(3) Precursor Z => Molybdopterin. Precursor Z + 2 Thiocarboxy-[sulfur-carrier protein] <=> Molybdopterin + 2 Sulfur-carrier protein (R09395, EC 2.8.1.12). Catalysed by molybdopterin synthase catalytic subunit: MNQ99_12570.
(4) Molybdopterin => Adenylated molybdopterin. Reaction R09726. No gene is listed for this step.
(5) Adenylated molybdopterin => Molybdoenzyme molybdenum cofactor. Adenylated molybdopterin + Molybdate <=> Molybdoenzyme molybdenum cofactor + AMP + H2O (R09735, EC 2.10.1.1). Catalysed by molybdopterin molybdotransferase: MNQ99_12585, MNQ99_15705.

Further reactions
- GTP => 2,5-Diamino-6-(5-phospho-D-ribosylamino)pyrimidin-4(3H)-one. GTP + 4 H2O <=> Formate + 2,5-Diamino-6-(5-phospho-D-ribosylamino)pyrimidin-4(3H)-one + 2 Orthophosphate (R00425, EC 3.5.4.25). Catalysed by GTP cyclohydrolase II: ribA (MNQ99_11375); 3,4-dihydroxy 2-butanone 4-phosphate synthase / GTP cyclohydrolase II: ribB (MNQ99_11380).
- 7,8-Dihydroneopterin => 7,8-Dihydroxanthopterin. 7,8-Dihydroneopterin + Oxygen <=> 7,8-Dihydroxanthopterin + Formate + Glycolaldehyde (R11037, EC 1.13.11.81). Catalysed by 7,8-dihydroneopterin aldolase/epimerase/oxygenase: folB.
- 7,8-Dihydroneopterin <=> 7,8-Dihydromonapterin (R11073, EC 5.1.99.8). Catalysed by 7,8-dihydroneopterin aldolase/epimerase/oxygenase: folB.
- Dihydrofolate <=> Folate. Dihydrofolate + NAD+ <=> Folate + NADH + H+ (R02235, EC 1.5.1.3). Catalysed by dihydrofolate reductase: MNQ99_04945.
- Folate => Tetrahydrofolate. Tetrahydrofolate + 2 NAD+ <=> Folate + 2 NADH + 2 H+ (R00937, EC 1.5.1.3). Catalysed by dihydrofolate reductase: MNQ99_04945.
- Tetrahydrofolate <=> THF-L-glutamate. ATP + Tetrahydrofolate + L-Glutamate <=> ADP + Orthophosphate + THF-L-glutamate (R00942, EC 6.3.2.17). Catalysed by dihydrofolate synthase / folylpolyglutamate synthase: MNQ99_09270.
- Folate => Tetrahydrofolate. Tetrahydrofolate + 2 NADP+ <=> Folate + 2 NADPH + 2 H+ (R00940, EC 1.5.1.3). Catalysed by dihydrofolate reductase: MNQ99_04945.
- Dihydrofolate <=> Folate. Dihydrofolate + NADP+ <=> Folate + NADPH + H+ (R02236, EC 1.5.1.3). Catalysed by dihydrofolate reductase: MNQ99_04945.
- 4a-Hydroxytetrahydrobiopterin => Dihydrobiopterin. 4a-Hydroxytetrahydrobiopterin <=> Dihydrobiopterin + H2O (R04734, EC 4.2.1.96). Catalysed by 4a-hydroxytetrahydrobiopterin dehydratase: MNQ99_06565.
- 7,8-Dihydrobiopterin => Tetrahydrobiopterin. Tetrahydrobiopterin + NADP+ <=> 7,8-Dihydrobiopterin + NADPH + H+ (R11765, EC 1.5.1.3). Catalysed by dihydrofolate reductase: MNQ99_04945.
- Molybdoenzyme molybdenum cofactor => Cytidylyl molybdenum cofactor. Molybdoenzyme molybdenum cofactor + CTP <=> Cytidylyl molybdenum cofactor + Diphosphate (R11582, EC 2.7.7.76). Catalysed by molybdenum cofactor cytidylyltransferase: MNQ99_14160.
- Chorismate => 4-Amino-4-deoxychorismate. Chorismate + L-Glutamine <=> 4-Amino-4-deoxychorismate + L-Glutamate (R01716, EC 2.6.1.85). Catalysed by para-aminobenzoate synthetase component II: MNQ99_00880; para-aminobenzoate synthetase: pabB (MNQ99_03900).
- 4-Amino-4-deoxychorismate => 4-Aminobenzoate. 4-Amino-4-deoxychorismate <=> 4-Aminobenzoate + Pyruvate (R05553, EC 4.1.3.38). Catalysed by 4-amino-4-deoxychorismate lyase: MNQ99_03890.
- THF-polyglutamate <=> THF-polyglutamate. ATP + THF-polyglutamate(n) + L-Glutamate <=> ADP + Orthophosphate + THF-polyglutamate(n+1) (R04241, EC 6.3.2.17). Catalysed by dihydrofolate synthase / folylpolyglutamate synthase: MNQ99_09270.

Compounds on the reference map, across all species
GTP; Tetrahydrofolate; 5-Phospho-alpha-D-ribose 1-diphosphate; 4-Hydroxybenzoate; Chorismate; Glycolaldehyde; Dihydrobiopterin; Tetrahydrobiopterin; Dihydrofolate; Folate; 4-Aminobenzoate; Sepiapterin; Dihydropteroate; 5,6,7,8-Tetrahydromethanopterin; 6-(Hydroxymethyl)-7,8-dihydropterin; 2,5-Diamino-6-(5-phospho-D-ribosylamino)pyrimidin-4(3H)-one; Pyrimidodiazepine; 7,8-Dihydrobiopterin; THF-polyglutamate; 6-Pyruvoyltetrahydropterin; 6-Lactoyl-5,6,7,8-tetrahydropterin; 6-Hydroxymethyl-7,8-dihydropterin diphosphate; 7,8-Dihydroneopterin; 7,8-Dihydroneopterin 3'-triphosphate; Formamidopyrimidine nucleoside triphosphate; 2,5-Diaminopyrimidine nucleoside triphosphate; Molybdopterin; Dihydroneopterin phosphate; Neopterin; 7,8-Dihydromethanopterin; 2,5-Diamino-6-(5'-triphosphoryl-3',4'-trihydroxy-2'-oxopentyl)-amino-4-oxopyrimidine; Biopterin; THF-L-glutamate; 4-Amino-4-deoxychorismate; 4a-Hydroxytetrahydrobiopterin; 7-Cyano-7-carbaguanine; 7-Aminomethyl-7-carbaguanine; Molybdoenzyme molybdenum cofactor; Precursor Z; Tetrahydrosarcinapterin; Adenylated molybdopterin; Guanylyl molybdenum cofactor; 6-Carboxy-5,6,7,8-tetrahydropterin; 7-Carboxy-7-carbaguanine; L-threo-Tetrahydrobiopterin; 4-(beta-D-Ribofuranosyl)aniline 5'-phosphate; N-[(7,8-Dihydropterin-6-yl)methyl]-4-(beta-D-ribofuranosyl)aniline 5'-phosphate; 7,8-Dihydroneopterin 2'-phosphate; 7,8-Dihydroneopterin 2',3'-cyclic phosphate; 5,6,7,8-Tetrahydromonapterin; 7,8-Dihydromonapterin; 7,8-Dihydroxanthopterin; 7,8-Dihydromonapterin 3'-triphosphate; 4-(beta-D-Ribofuranosyl)phenol 5'-phosphate; (8S)-3',8-Cyclo-7,8-dihydroguanosine 5'-triphosphate; Cytidylyl molybdenum cofactor; Thio-molybdenum cofactor; 6-(1'-Hydroxy-2'-oxopropyl)-tetrahydropterin

Related pathways
- Purine metabolism; Benzoate degradation; Phenylalanine, tyrosine and tryptophan biosynthesis; One carbon pool by folate; Methane metabolism
